Organism: Bartonella rattimassiliensis 15908. Proteins placed by automatic annotation (unreviewed entries).

Sub-pathway: (R)-pantoate from 3-methyl-2-oxobutanoate
Step 1 of 2: 3-methyl-2-oxobutanoate hydroxymethyltransferase (EC 2.1.2.11). Genes: panB (MCY_00746, J1JPG1)
  (6R)-5,10-methylene-5,6,7,8-tetrahydrofolate + 3-methyl-2-oxobutanoate + H2O = 2-dehydropantoate + (6S)-5,6,7,8-tetrahydrofolate [RHEA:11824]

Sub-pathway: (R)-pantothenate from (R)-pantoate and beta-alanine
Step 1 of 1: pantoate--beta-alanine ligase (AMP-forming) (EC 6.3.2.1). Genes: panC (MCY_00745, J0QLY7)
  (R)-pantoate + beta-alanine + ATP = (R)-pantothenate + AMP + diphosphate + H(+) [RHEA:10912]

Pathway: (R)-pantothenate biosynthesis (cofactor biosynthesis) in Bartonella rattimassiliensis 15908.
